A KEGG organism pathway
Organism: Allocoprococcus comes (Prokaryotes > Bacteria > Clostridia > Allocoprococcus)
Derived from the reference map by orthology, which does not show that the pathway is active here.

## Reaction sequence 1 (genes listed for only part of it)
1. 5-Phospho-alpha-D-ribose 1-diphosphate + L-Glutamine => 5-Phosphoribosylamine. 5-Phosphoribosylamine + Diphosphate + L-Glutamate <=> L-Glutamine + 5-Phospho-alpha-D-ribose 1-diphosphate + H2O (R01072, EC 2.4.2.14). Catalysed by amidophosphoribosyltransferase: purF (I6K69_02965), I6K69_09515.
2. 5-Phosphoribosylamine => 5'-Phosphoribosylglycinamide. ATP + 5-Phosphoribosylamine + Glycine <=> ADP + Orthophosphate + 5'-Phosphoribosylglycinamide (R04144, EC 6.3.4.13). Catalysed by phosphoribosylamine---glycine ligase: purD (I6K69_13605).
3. 5'-Phosphoribosylglycinamide => 5'-Phosphoribosyl-N-formylglycinamide. 10-Formyltetrahydrofolate + 5'-Phosphoribosylglycinamide <=> Tetrahydrofolate + 5'-Phosphoribosyl-N-formylglycinamide (R04325, EC 2.1.2.2). Catalysed by phosphoribosylglycinamide formyltransferase 1: I6K69_13600.
4. 5'-Phosphoribosyl-N-formylglycinamide => 2-(Formamido)-N1-(5'-phosphoribosyl)acetamidine. ATP + 5'-Phosphoribosyl-N-formylglycinamide + L-Glutamine + H2O <=> ADP + Orthophosphate + 2-(Formamido)-N1-(5'-phosphoribosyl)acetamidine + L-Glutamate (R04463, EC 6.3.5.3). Catalysed by phosphoribosylformylglycinamidine synthase: I6K69_04290.
5. 2-(Formamido)-N1-(5'-phosphoribosyl)acetamidine => Aminoimidazole ribotide. ATP + 2-(Formamido)-N1-(5'-phosphoribosyl)acetamidine <=> ADP + Orthophosphate + Aminoimidazole ribotide (R04208, EC 6.3.3.1). Catalysed by phosphoribosylformylglycinamidine cyclo-ligase: I6K69_13595.
6. Aminoimidazole ribotide => 5-Carboxyamino-1-(5-phospho-D-ribosyl)imidazole. Reaction R07404. No gene is listed for this step.
7. 5-Carboxyamino-1-(5-phospho-D-ribosyl)imidazole <=> 1-(5-Phospho-D-ribosyl)-5-amino-4-imidazolecarboxylate (R07405, EC 5.4.99.18). Catalysed by 5-(carboxyamino)imidazole ribonucleotide mutase: purE (I6K69_13590).
8. 1-(5-Phospho-D-ribosyl)-5-amino-4-imidazolecarboxylate <=> 1-(5'-Phosphoribosyl)-5-amino-4-(N-succinocarboxamide)-imidazole. ATP + 1-(5-Phospho-D-ribosyl)-5-amino-4-imidazolecarboxylate + L-Aspartate <=> ADP + Orthophosphate + 1-(5'-Phosphoribosyl)-5-amino-4-(N-succinocarboxamide)-imidazole (R04591, EC 6.3.2.6). Catalysed by phosphoribosylaminoimidazole-succinocarboxamide synthase: I6K69_05695.
9. 1-(5'-Phosphoribosyl)-5-amino-4-(N-succinocarboxamide)-imidazole <=> 1-(5'-Phosphoribosyl)-5-amino-4-imidazolecarboxamide. 1-(5'-Phosphoribosyl)-5-amino-4-(N-succinocarboxamide)-imidazole <=> Fumarate + 1-(5'-Phosphoribosyl)-5-amino-4-imidazolecarboxamide (R04559, EC 4.3.2.2). Catalysed by adenylosuccinate lyase: I6K69_02960.
10. 1-(5'-Phosphoribosyl)-5-amino-4-imidazolecarboxamide => 1-(5'-Phosphoribosyl)-5-formamido-4-imidazolecarboxamide. 10-Formyltetrahydrofolate + 1-(5'-Phosphoribosyl)-5-amino-4-imidazolecarboxamide <=> Tetrahydrofolate + 1-(5'-Phosphoribosyl)-5-formamido-4-imidazolecarboxamide (R04560, EC 2.1.2.3). Catalysed by phosphoribosylaminoimidazolecarboxamide formyltransferase / IMP cyclohydrolase: I6K69_05845.
11. 1-(5'-Phosphoribosyl)-5-formamido-4-imidazolecarboxamide <=> IMP. IMP + H2O <=> 1-(5'-Phosphoribosyl)-5-formamido-4-imidazolecarboxamide (R01127, EC 3.5.4.10). Catalysed by phosphoribosylaminoimidazolecarboxamide formyltransferase / IMP cyclohydrolase: I6K69_05845; IMP cyclohydrolase: I6K69_05850.

## Reaction sequence 2 (genes listed for only part of it)
1. IMP => Xanthosine 5'-phosphate. IMP + NAD+ + H2O <=> Xanthosine 5'-phosphate + NADH + H+ (R01130, EC 1.1.1.205). Catalysed by IMP dehydrogenase: guaB (I6K69_03575).
2. Xanthosine 5'-phosphate => GMP. ATP + Xanthosine 5'-phosphate + Ammonia <=> AMP + Diphosphate + GMP (R01230, EC 6.3.5.2). Catalysed by GMP synthase (glutamine-hydrolysing): guaA (I6K69_10800). Alternatively: ATP + Xanthosine 5'-phosphate + L-Glutamine + H2O <=> AMP + Diphosphate + GMP + L-Glutamate (R01231, EC 6.3.5.2). Catalysed by GMP synthase (glutamine-hydrolysing): guaA.
3. GMP <=> GDP. ATP + GMP <=> ADP + GDP (R00332, EC 2.7.4.8). Catalysed by guanylate kinase: gmk (I6K69_03330), I6K69_10500.
4. GDP <=> GTP. Reaction R00330. No gene is listed for this step.

## Reaction sequence 3 (genes listed for only part of it)
1. IMP => N6-(1,2-Dicarboxyethyl)-AMP. GTP + IMP + L-Aspartate <=> GDP + Orthophosphate + N6-(1,2-Dicarboxyethyl)-AMP (R01135, EC 6.3.4.4). Catalysed by adenylosuccinate synthase: I6K69_04210.
2. N6-(1,2-Dicarboxyethyl)-AMP => AMP. N6-(1,2-Dicarboxyethyl)-AMP <=> Fumarate + AMP (R01083, EC 4.3.2.2). Catalysed by adenylosuccinate lyase: I6K69_02960.
3. AMP <=> ADP. ATP + AMP <=> 2 ADP (R00127, EC 2.7.4.3). Catalysed by adenylate kinase: I6K69_12685.
4. ADP <=> ATP. Reaction R00331. No gene is listed for this step.

## Further reactions
- Adenosine => Inosine. Adenosine + H2O <=> Inosine + Ammonia (R01560, EC 3.5.4.4). Catalysed by adenosine deaminase: add (I6K69_05455); purine-nucleoside/S-methyl-5'-thioadenosine phosphorylase / adenosine deaminase: pgeF (I6K69_01400).
- Inosine <=> Hypoxanthine. Inosine + Orthophosphate <=> Hypoxanthine + alpha-D-Ribose 1-phosphate (R01863, EC 2.4.2.1). Catalysed by purine-nucleoside phosphorylase: I6K69_05450; purine-nucleoside/S-methyl-5'-thioadenosine phosphorylase / adenosine deaminase: pgeF.
- Guanosine <=> Guanine. Guanosine + Orthophosphate <=> Guanine + alpha-D-Ribose 1-phosphate (R02147, EC 2.4.2.1). Catalysed by purine-nucleoside phosphorylase: I6K69_05450; purine-nucleoside/S-methyl-5'-thioadenosine phosphorylase / adenosine deaminase: pgeF.
- D-Ribose 5-phosphate => 5-Phospho-alpha-D-ribose 1-diphosphate. ATP + D-Ribose 5-phosphate <=> AMP + 5-Phospho-alpha-D-ribose 1-diphosphate (R01049, EC 2.7.6.1). Catalysed by ribose-phosphate pyrophosphokinase: I6K69_03775, I6K69_08905.
- 1-(5'-Phosphoribosyl)-5-amino-4-imidazolecarboxamide <=> 5-Amino-4-imidazolecarboxyamide. 1-(5'-Phosphoribosyl)-5-amino-4-imidazolecarboxamide + Diphosphate <=> 5-Amino-4-imidazolecarboxyamide + 5-Phospho-alpha-D-ribose 1-diphosphate (R04378, EC 2.4.2.7). Catalysed by adenine phosphoribosyltransferase: I6K69_15360.
- Hypoxanthine => IMP. IMP + Diphosphate <=> Hypoxanthine + 5-Phospho-alpha-D-ribose 1-diphosphate (R01132, EC 2.4.2.8). Catalysed by hypoxanthine phosphoribosyltransferase: hpt (I6K69_11895).
- Adenine <=> Deoxyadenosine. Deoxyadenosine + Orthophosphate <=> Adenine + 2-Deoxy-D-ribose 1-phosphate (R02557, EC 2.4.2.1). Catalysed by purine-nucleoside phosphorylase: I6K69_05450.
- dAMP <=> dADP. ATP + dAMP <=> ADP + dADP (R01547, EC 2.7.4.3). Catalysed by adenylate kinase: I6K69_12685.
- Deoxyadenosine => Deoxyinosine. Deoxyadenosine + H2O <=> Deoxyinosine + Ammonia (R02556, EC 3.5.4.4). Catalysed by adenosine deaminase: add.
- Deoxyinosine <=> Hypoxanthine. Deoxyinosine + Orthophosphate <=> Hypoxanthine + 2-Deoxy-D-ribose 1-phosphate (R02748, EC 2.4.2.1). Catalysed by purine-nucleoside phosphorylase: I6K69_05450.
- AMP <=> Adenine. AMP + Diphosphate <=> Adenine + 5-Phospho-alpha-D-ribose 1-diphosphate (R00190, EC 2.4.2.7). Catalysed by adenine phosphoribosyltransferase: I6K69_15360.
- Inosine <=> IMP. ATP + Inosine <=> ADP + IMP (R01131, EC 2.7.1.73). Catalysed by nucleoside kinase: I6K69_07805.
- Adenosine <=> Adenine. Adenosine + Orthophosphate <=> Adenine + alpha-D-Ribose 1-phosphate (R01561, EC 2.4.2.1). Catalysed by purine-nucleoside phosphorylase: I6K69_05450; purine-nucleoside/S-methyl-5'-thioadenosine phosphorylase / adenosine deaminase: pgeF.
- Xanthine => Xanthosine 5'-phosphate. Xanthosine 5'-phosphate + Diphosphate <=> Xanthine + 5-Phospho-alpha-D-ribose 1-diphosphate (R02142, EC 2.4.2.22, 2.4.2.8). Catalysed by hypoxanthine phosphoribosyltransferase: hpt; xanthine phosphoribosyltransferase: I6K69_09325.
- Xanthosine <=> Xanthine. Xanthosine + Orthophosphate <=> Xanthine + alpha-D-Ribose 1-phosphate (R02297, EC 2.4.2.1). Catalysed by purine-nucleoside phosphorylase: I6K69_05450.
- Carbamoyl phosphate => HCO3- + Ammonia. ATP + Ammonia + HCO3- <=> ADP + Carbamoyl phosphate + H2O (R00150, EC 2.7.2.2). Catalysed by carbamate kinase: I6K69_06725.
- ATP => 3',5'-Cyclic AMP. ATP <=> 3',5'-Cyclic AMP + Diphosphate (R00089, EC 4.6.1.1). Catalysed by adenylate cyclase: I6K69_04810.
- ATP => dATP. ATP + Formate <=> dATP + CO2 + H2O (R11634, EC 1.1.98.6). Catalysed by ribonucleoside-triphosphate reductase (formate): nrdD (I6K69_04125), nrdD (I6K69_05080).
- GMP <=> Guanosine. ATP + Guanosine <=> ADP + GMP (R01228, EC 2.7.1.73). Catalysed by nucleoside kinase: I6K69_07805.
- Guanine => GMP. GMP + Diphosphate <=> Guanine + 5-Phospho-alpha-D-ribose 1-diphosphate (R01229, EC 2.4.2.22, 2.4.2.8). Catalysed by hypoxanthine phosphoribosyltransferase: hpt; xanthine phosphoribosyltransferase: I6K69_09325.
- dGTP => dGMP. dGTP + H2O <=> dGMP + Diphosphate (R01855, EC 3.6.1.-). Catalysed by XTP/dITP diphosphohydrolase: rdgB (I6K69_13035).
- dGMP <=> dGDP. ATP + dGMP <=> ADP + dGDP (R02090, EC 2.7.4.8). Catalysed by guanylate kinase: gmk, I6K69_10500.
- N6-Succino-2-amino-2'-deoxyadenylate => dZMP. N6-Succino-2-amino-2'-deoxyadenylate <=> dZMP + Fumarate (R12851, EC 4.3.2.2). Catalysed by adenylosuccinate lyase: I6K69_02960.
- dZMP => dZDP. dZMP + ATP <=> dZDP + ADP (R12852, EC 2.7.4.8). Catalysed by guanylate kinase: gmk, I6K69_10500.
- Deoxyguanosine <=> Guanine. Deoxyguanosine + Orthophosphate <=> Guanine + 2-Deoxy-D-ribose 1-phosphate (R01969, EC 2.4.2.1). Catalysed by purine-nucleoside phosphorylase: I6K69_05450.
- dGTP => Deoxyguanosine. dGTP + H2O <=> Deoxyguanosine + Triphosphate (R01856, EC 3.1.5.1). Catalysed by dGTPase: I6K69_03955.
- GTP => Guanosine 3'-diphosphate 5'-triphosphate. ATP + GTP <=> AMP + Guanosine 3'-diphosphate 5'-triphosphate (R00429, EC 2.7.6.5). Catalysed by GTP diphosphokinase / guanosine-3',5'-bis(diphosphate) 3'-diphosphatase: I6K69_15365; GTP pyrophosphokinase: I6K69_06105, I6K69_06450, I6K69_06660.
- Guanosine 3',5'-bis(diphosphate) <=> GDP. Guanosine 3',5'-bis(diphosphate) + H2O <=> GDP + Diphosphate (R00336, EC 3.1.7.2). Catalysed by GTP diphosphokinase / guanosine-3',5'-bis(diphosphate) 3'-diphosphatase: I6K69_15365.
- GTP => 3',5'-Cyclic GMP. GTP <=> 3',5'-Cyclic GMP + Diphosphate (R00434, EC 4.6.1.1). Catalysed by adenylate cyclase: I6K69_04810.
- GTP => dGTP. GTP + Formate <=> dGTP + CO2 + H2O (R11633, EC 1.1.98.6). Catalysed by ribonucleoside-triphosphate reductase (formate): nrdD.
- ITP => IMP. ITP + H2O <=> IMP + Diphosphate (R00720, EC 3.6.1.66). Catalysed by XTP/dITP diphosphohydrolase: rdgB.
- ADP-ribose => D-Ribose 5-phosphate. ADP-ribose + H2O <=> AMP + D-Ribose 5-phosphate (R01054, EC 3.6.1.13, 3.6.1.-). Catalysed by ADP-ribose diphosphatase: I6K69_00470.
- alpha-D-Ribose 1-phosphate <=> D-Ribose 5-phosphate (R01057, EC 5.4.2.2, 5.4.2.7). Catalysed by phosphoglucomutase: I6K69_13340; phosphopentomutase: I6K69_05465.
- XTP => Xanthosine 5'-phosphate. XTP + H2O <=> Xanthosine 5'-phosphate + Diphosphate (R02720, EC 3.6.1.66). Catalysed by XTP/dITP diphosphohydrolase: rdgB.
- dITP => 2'-Deoxyinosine 5'-phosphate. dITP + H2O <=> 2'-Deoxyinosine 5'-phosphate + Diphosphate (R03531, EC 3.6.1.66). Catalysed by XTP/dITP diphosphohydrolase: rdgB.

Name of this pathway: Purine metabolism - Allocoprococcus comes
KEGG pathway ccom00230
Class: Metabolism > Nucleotide metabolism

## Modules complete in this genome
- PRPP biosynthesis, ribose-5P => PRPP (M00005)
